Organism: Durio zibethinus
Source: MapMan bin assignment (PLAZA 5.0)

Genes assigned to this bin (4):
Duzib192G0923, Duzib168G1066, Duzib150G0629, Duzib187G0818

MapMan bin: Protein modification > targeting peptide maturation > mitochondrion > MPP mitochondrial signal peptidase heterodimer > subunit alpha
Identifier: 18.11.2.2.1
Parent bin: Protein modification > targeting peptide maturation > mitochondrion > MPP mitochondrial signal peptidase heterodimer
